Two-component system - Thermococcus celer
KEGG pathway tce02020
Organism: Thermococcus celer (Prokaryotes > Archaea > Methanobacteriota > Thermococcus)
Projected from a reference pathway through KEGG orthologs, so not all of it need apply to this organism.
Only part of this genome's gene assignments is listed here.
Class: Environmental Information Processing > Signal transduction

[Genes]
  A3L02_04570: acetyl-CoA acetyltransferase [K00626; EC 2.3.1.9]
  A3L02_02545: UDP-N-acetyl glucosamine 2-epimerase [K01791; EC 5.1.3.14]
  A3L02_08010: glutamine synthetase [K01915; EC 6.3.1.2]
  A3L02_02540: NDP-sugar dehydrogenase [K02472; EC 1.1.1.336]
  A3L02_04505: apo-citrate lyase phosphoribosyl-dephospho-CoA transferase [K05966; EC 2.4.2.52]
  A3L02_08885: flagellin [K07325]
  A3L02_08890: flagellin [K07325]
